Organism: Moschus moschiferus. Proteins placed by automatic annotation (unreviewed entries).

Sub-pathway: thiamine diphosphate from thiamine
Step 1 of 1. Genes: TPK1 (A0A8C6CPH1)
  thiamine + UTP = thiamine diphosphate + UMP + H(+) [RHEA:79423]

Pathway: thiamine diphosphate biosynthesis (cofactor biosynthesis) in Moschus moschiferus.
